A KEGG organism pathway
Organism: Nocardia farcinica IFM 10152 (Prokaryotes > Bacteria > Actinomycetota > Nocardia)
Projected from a reference pathway through KEGG orthologs, so not all of it need apply to this organism.

Reactions
* sn-Glycerol 3-phosphate => 1-Acyl-sn-glycerol 3-phosphate. sn-Glycerol 3-phosphate + Acyl-CoA <=> 1-Acyl-sn-glycerol 3-phosphate + CoA (R00851, EC 2.3.1.15). Catalysed by glycerol-3-phosphate O-acyltransferase: plsB (NFA_6180).
* 1-Acyl-sn-glycerol 3-phosphate => Phosphatidate. Phosphatidate + CoA <=> 1-Acyl-sn-glycerol 3-phosphate + Acyl-CoA (R02241, EC 2.3.1.51). Catalysed by 1-acyl-sn-glycerol-3-phosphate acyltransferase: NFA_17120.
* 1,2-Diacyl-sn-glycerol => Triacylglycerol. Triacylglycerol + CoA <=> 1,2-Diacyl-sn-glycerol + Acyl-CoA (R02251, EC 2.3.1.20). Catalysed by wax synthase / diacylglycerol O-acyltransferase: NFA_11660, NFA_15730, NFA_46000, NFA_55790; diacylglycerol O-acyltransferase / trehalose O-mycolyltransferase / mycolyltransferase Ag85: fbpA (NFA_1810), fbpB (NFA_1820), fbpC (NFA_1830), NFA_23770, NFA_25110, NFA_30260, NFA_32420, NFA_38260, NFA_45560, NFA_7210.
* 1-Acylglycerol => Glycerol. 1-Acylglycerol + H2O <=> Glycerol + Fatty acid (R01351, EC 3.1.1.23). Catalysed by acylglycerol lipase: NFA_16650.
* sn-Glycerol 3-phosphate => Glycerol. sn-Glycerol 3-phosphate + H2O <=> Glycerol + Orthophosphate (R00841, EC 3.1.3.21). Catalysed by glycerol-1-phosphatase: NFA_19940.
* Glycerol => sn-Glycerol 3-phosphate. ATP + Glycerol <=> ADP + sn-Glycerol 3-phosphate (R00847, EC 2.7.1.30). Catalysed by glycerol kinase: glpK (NFA_9710).
* 1,2-Diacyl-sn-glycerol => Phosphatidate. ATP + 1,2-Diacyl-sn-glycerol <=> ADP + Phosphatidate (R02240, EC 2.7.1.107). Catalysed by diacylglycerol kinase (ATP): NFA_13460.
* D-Glyceraldehyde <=> D-Glycerate. D-Glyceraldehyde + NAD+ + H2O <=> D-Glycerate + NADH + H+ (R01752, EC 1.2.1.3). Catalysed by aldehyde dehydrogenase (NAD+): NFA_12040, NFA_12210, NFA_46630, NFA_54770.
* D-Glycerate => 2-Phospho-D-glycerate. D-Glycerate + ATP <=> 2-Phospho-D-glycerate + ADP (R08572, EC 2.7.1.165). Catalysed by glycerate 2-kinase: NFA_27590, NFA_55070.
* Glycerol <=> D-Glyceraldehyde. Glycerol + NADP+ <=> D-Glyceraldehyde + NADPH + H+ (R01041, EC 1.1.1.2). Catalysed by alcohol dehydrogenase (NADP+): NFA_52260.

Name of this pathway: Glycerolipid metabolism - Nocardia farcinica IFM 10152
KEGG pathway nfa00561
Class: Metabolism > Lipid metabolism
